# Aminoacyl-tRNA biosynthesis - Planococcus versutus
KEGG pathway pll00970
Organism: Planococcus versutus (Prokaryotes > Bacteria > Bacilli > Planococcus)
Derived from the reference map by orthology, which does not show that the pathway is active here.
Class: Genetic Information Processing > Translation

[Reactions]
  L-Tyrosine => L-Tyrosyl-tRNA(Tyr). ATP + L-Tyrosine + tRNA(Tyr) <=> AMP + Diphosphate + L-Tyrosyl-tRNA(Tyr) (R02918, EC 6.1.1.1). Catalysed by tyrosyl-tRNA synthetase: I858_001520.
  L-Alanine => L-Alanyl-tRNA. ATP + L-Alanine + tRNA(Ala) <=> AMP + Diphosphate + L-Alanyl-tRNA (R03038, EC 6.1.1.7). Catalysed by alanyl-tRNA synthetase: I858_000725, I858_010265.
  L-Arginine => L-Arginyl-tRNA(Arg). ATP + L-Arginine + tRNA(Arg) <=> AMP + Diphosphate + L-Arginyl-tRNA(Arg) (R03646, EC 6.1.1.19). Catalysed by arginyl-tRNA synthetase: I858_010575.
  L-Asparagine => L-Asparaginyl-tRNA(Asn). ATP + L-Asparagine + tRNA(Asn) <=> AMP + Diphosphate + L-Asparaginyl-tRNA(Asn) (R03648, EC 6.1.1.22). Catalysed by asparaginyl-tRNA synthetase: I858_014105.
  L-Asparaginyl-tRNA(Asn) => L-Aspartyl-tRNA(Asn). L-Asparaginyl-tRNA(Asn) + L-Glutamate + Orthophosphate + ADP <=> L-Aspartyl-tRNA(Asn) + L-Glutamine + ATP + H2O (R04212, EC 6.3.5.6). Catalysed by aspartyl-tRNA(Asn)/glutamyl-tRNA(Gln) amidotransferase subunit A: I858_004085, gatA (I858_003355), I858_011430; aspartyl-tRNA(Asn)/glutamyl-tRNA(Gln) amidotransferase subunit B: I858_003350; aspartyl-tRNA(Asn)/glutamyl-tRNA(Gln) amidotransferase subunit C: I858_003360.
  L-Cysteine => L-Cysteinyl-tRNA(Cys). ATP + L-Cysteine + tRNA(Cys) <=> AMP + Diphosphate + L-Cysteinyl-tRNA(Cys) (R03650, EC 6.1.1.16). Catalysed by cysteinyl-tRNA synthetase: I858_007340.
  L-Glutamate => L-Glutamyl-tRNA(Gln). ATP + L-Glutamate + tRNA(Gln) <=> AMP + Diphosphate + L-Glutamyl-tRNA(Gln) (R03651, EC 6.1.1.24). Catalysed by nondiscriminating glutamyl-tRNA synthetase: I858_007350.
  Glutaminyl-tRNA => L-Glutamyl-tRNA(Gln). Glutaminyl-tRNA + L-Glutamate + Orthophosphate + ADP <=> L-Glutamyl-tRNA(Gln) + L-Glutamine + ATP + H2O (R03905, EC 6.3.5.7). Catalysed by aspartyl-tRNA(Asn)/glutamyl-tRNA(Gln) amidotransferase subunit A: I858_004085, gatA, I858_011430; aspartyl-tRNA(Asn)/glutamyl-tRNA(Gln) amidotransferase subunit B: I858_003350; aspartyl-tRNA(Asn)/glutamyl-tRNA(Gln) amidotransferase subunit C: I858_003360.
  Glycine => Glycyl-tRNA(Gly). ATP + Glycine + tRNA(Gly) <=> AMP + Diphosphate + Glycyl-tRNA(Gly) (R03654, EC 6.1.1.14). Catalysed by glycyl-tRNA synthetase: I858_000500.
  L-Histidine => L-Histidyl-tRNA(His). ATP + L-Histidine + tRNA(His) <=> AMP + Diphosphate + L-Histidyl-tRNA(His) (R03655, EC 6.1.1.21). Catalysed by histidyl-tRNA synthetase: I858_000775, I858_016345.
  L-Isoleucine => L-Isoleucyl-tRNA(Ile). ATP + L-Isoleucine + tRNA(Ile) <=> AMP + Diphosphate + L-Isoleucyl-tRNA(Ile) (R03656, EC 6.1.1.5). Catalysed by isoleucyl-tRNA synthetase: I858_013020.
  L-Leucine => L-Leucyl-tRNA. ATP + L-Leucine + tRNA(Leu) <=> AMP + Diphosphate + L-Leucyl-tRNA (R03657, EC 6.1.1.4). Catalysed by leucyl-tRNA synthetase: I858_001670.
  L-Lysine => L-Lysyl-tRNA. ATP + L-Lysine + tRNA(Lys) <=> AMP + Diphosphate + L-Lysyl-tRNA (R03658, EC 6.1.1.6). Catalysed by lysyl-tRNA synthetase, class II: I858_007480.
  L-Methionine => L-Methionyl-tRNA. ATP + L-Methionine + tRNA(Met) <=> AMP + Diphosphate + L-Methionyl-tRNA (R03659, EC 6.1.1.10). Catalysed by methionyl-tRNA synthetase: I858_007635.
  L-Methionyl-tRNA + 10-Formyltetrahydrofolate <=> Tetrahydrofolate + N-Formylmethionyl-tRNA (R03940, EC 2.1.2.9). Catalysed by methionyl-tRNA formyltransferase: I858_013145.
  L-Phenylalanine => L-Phenylalanyl-tRNA(Phe). ATP + L-Phenylalanine + tRNA(Phe) <=> AMP + Diphosphate + L-Phenylalanyl-tRNA(Phe) (R03660, EC 6.1.1.20). Catalysed by phenylalanyl-tRNA synthetase beta chain: I858_001195.
  L-Proline => L-Prolyl-tRNA(Pro). ATP + L-Proline + tRNA(Pro) <=> AMP + Diphosphate + L-Prolyl-tRNA(Pro) (R03661, EC 6.1.1.15). Catalysed by prolyl-tRNA synthetase: I858_013385.
  L-Serine => L-Seryl-tRNA(Ser). ATP + L-Serine + tRNA(Ser) <=> AMP + Diphosphate + L-Seryl-tRNA(Ser) (R03662, EC 6.1.1.11). Catalysed by seryl-tRNA synthetase: I858_007755.
  L-Threonine => L-Threonyl-tRNA(Thr). ATP + L-Threonine + tRNA(Thr) <=> AMP + Diphosphate + L-Threonyl-tRNA(Thr) (R03663, EC 6.1.1.3). Catalysed by threonyl-tRNA synthetase: I858_001260.
  L-Tryptophan => L-Tryptophanyl-tRNA(Trp). ATP + L-Tryptophan + tRNA(Trp) <=> AMP + Diphosphate + L-Tryptophanyl-tRNA(Trp) (R03664, EC 6.1.1.2). Catalysed by tryptophanyl-tRNA synthetase: I858_012280.
  L-Valine => L-Valyl-tRNA(Val). ATP + L-Valine + tRNA(Val) <=> AMP + Diphosphate + L-Valyl-tRNA(Val) (R03665, EC 6.1.1.9). Catalysed by valyl-tRNA synthetase: I858_001015.
  L-Aspartate => L-Aspartyl-tRNA(Asp). tRNA(Asp) + L-Aspartate + ATP <=> L-Aspartyl-tRNA(Asp) + Diphosphate + AMP (R05577, EC 6.1.1.12). Catalysed by aspartyl-tRNA synthetase: I858_000770.
  L-Glutamate => L-Glutamyl-tRNA(Glu). tRNA(Glu) + L-Glutamate + ATP <=> L-Glutamyl-tRNA(Glu) + Diphosphate + AMP (R05578, EC 6.1.1.24). Catalysed by nondiscriminating glutamyl-tRNA synthetase: I858_007350.
  L-Serine => L-Seryl-tRNA(Sec). ATP + L-Serine + tRNA(Sec) <=> AMP + Diphosphate + L-Seryl-tRNA(Sec) (R08218, EC 6.1.1.11). Catalysed by seryl-tRNA synthetase: I858_007755.
  L-Seryl-tRNA(Sec) => L-Selenocysteinyl-tRNA(Sec). L-Seryl-tRNA(Sec) + Selenophosphoric acid <=> L-Selenocysteinyl-tRNA(Sec) + Orthophosphate (R08219, EC 2.9.1.1). Catalysed by L-seryl-tRNA(Ser) seleniumtransferase: I858_003705.

[Other genes on the map]
  I858_002025: tRNA-Ala [K14218]
  I858_007410: tRNA-Ala [K14218]
  I858_007465: tRNA-Ala [K14218]
  I858_006965: tRNA-Ala [K14218]
  I858_003035: tRNA-Ala [K14218]
  I858_002035: tRNA-Arg [K14219]
  I858_001080: tRNA-Arg [K14219]
  I858_002460: tRNA-Arg [K14219]
  I858_005120: tRNA-Arg [K14219]
  I858_007420: tRNA-Arg [K14219]
  I858_001980: tRNA-Asn [K14220]
  I858_003020: tRNA-Asn [K14220]
  I858_005150: tRNA-Asn [K14220]
  I858_002000: tRNA-Asp [K14221]
  I858_002995: tRNA-Asp [K14221]
  I858_005135: tRNA-Asp [K14221]
  I858_005095: tRNA-Asp [K14221]
  I858_002950: tRNA-Cys [K14222]
  I858_005130: tRNA-Gln [K14223]
  I858_002960: tRNA-Gln [K14223]
  I858_006975: tRNA-Gln [K14223]
  I858_003010: tRNA-Glu [K14224]
  I858_006990: tRNA-Glu [K14224]
  I858_005145: tRNA-Glu [K14224]
  I858_001970: tRNA-Glu [K14224]
  I858_002045: tRNA-Gly [K14225]
  I858_007430: tRNA-Gly [K14225]
  I858_001990: tRNA-Gly [K14225]
  I858_002955: tRNA-Gly [K14225]
  I858_005115: tRNA-Gly [K14225]
  I858_002965: tRNA-His [K14226]
  I858_002970: tRNA-His [K14226]
  I858_001985: tRNA-Ile [K14227]
  I858_007470: tRNA-Ile [K14227]
  I858_003040: tRNA-Ile [K14227]
  I858_002040: tRNA-Leu [K14228]
  I858_002930: tRNA-Leu [K14228]
  I858_007425: tRNA-Leu [K14228]
  I858_002945: tRNA-Leu [K14228]
  I858_002050: tRNA-Leu [K14228]
  I858_005125: tRNA-Leu [K14228]
  I858_007435: tRNA-Leu [K14228]
  I858_007440: tRNA-Lys [K14229]
  I858_006970: tRNA-Lys [K14229]
  I858_002055: tRNA-Lys [K14229]
  I858_002005: tRNA-Met [K14230]
  I858_002015: tRNA-Met [K14230]
  I858_003000: tRNA-Met [K14230]
  I858_005140: tRNA-Met [K14230]
  I858_002020: tRNA-Met [K14230]
  I858_007535: tRNA-Met [K14230]
  I858_002990: tRNA-Phe [K14231]
  I858_001995: tRNA-Phe [K14231]
  I858_002030: tRNA-Pro [K14232]
  I858_007415: tRNA-Pro [K14232]
  I858_003015: tRNA-Ser [K14233]
  I858_002010: tRNA-Ser [K14233]
  I858_007725: tRNA-Ser [K14233]
  I858_001975: tRNA-Ser [K14233]
  I858_002060: tRNA-Thr [K14234]
  I858_006995: tRNA-Thr [K14234]
  I858_007445: tRNA-Thr [K14234]
  I858_002985: tRNA-Thr [K14234]
  I858_002975: tRNA-Trp [K14235]
  I858_006980: tRNA-Tyr [K14236]
  I858_002980: tRNA-Tyr [K14236]
  I858_002065: tRNA-Val [K14237]
  I858_003005: tRNA-Val [K14237]
  I858_006985: tRNA-Val [K14237]
  I858_007450: tRNA-Val [K14237]
  I858_012435: tRNA-Val [K14237]
